Lanosterol biosynthesis in Coemansia reversa NRRL 1564

Class: Terpene metabolism. Proteins placed by automatic annotation (unreviewed entries).

Sub-pathway: lanosterol from farnesyl diphosphate
Step 2 of 3: squalene monooxygenase (EC 1.14.14.17). Genes: COEREDRAFT_82953 (A0A2G5B558)
  squalene + reduced [NADPH--hemoprotein reductase] + O2 = (S)-2,3-epoxysqualene + oxidized [NADPH--hemoprotein reductase] + H2O + H(+) [RHEA:25282]
